A KEGG organism pathway
Organism: Variovorax paradoxus B4 (Prokaryotes > Bacteria > Betaproteobacteria > Variovorax)
Derived from the reference map by orthology, which does not show that the pathway is active here.

[Reaction sequence 1]
1) L-Aspartate => 4-Phospho-L-aspartate. ATP + L-Aspartate <=> ADP + 4-Phospho-L-aspartate (R00480, EC 2.7.2.4). Catalysed by aspartate kinase: VAPA_1c31540.
2) 4-Phospho-L-aspartate => L-Aspartate 4-semialdehyde. L-Aspartate 4-semialdehyde + Orthophosphate + NADP+ <=> 4-Phospho-L-aspartate + NADPH + H+ (R02291, EC 1.2.1.11). Catalysed by aspartate-semialdehyde dehydrogenase: asd (VAPA_1c15120).
3) L-Aspartate 4-semialdehyde <=> L-Homoserine. L-Homoserine + NAD+ <=> L-Aspartate 4-semialdehyde + NADH + H+ (R01773, EC 1.1.1.3). Catalysed by homoserine dehydrogenase: hom1 (VAPA_1c19160), hom2 (VAPA_1c21570). Alternatively: L-Homoserine + NADP+ <=> L-Aspartate 4-semialdehyde + NADPH + H+ (R01775, EC 1.1.1.3). Catalysed by homoserine dehydrogenase: hom1, hom2.
4) L-Homoserine => O-Phospho-L-homoserine. ATP + L-Homoserine <=> ADP + O-Phospho-L-homoserine (R01771, EC 2.7.1.39). Catalysed by homoserine kinase type II: thrB (VAPA_1c16350).
5) O-Phospho-L-homoserine => L-Threonine. O-Phospho-L-homoserine + H2O <=> L-Threonine + Orthophosphate (R01466, EC 4.2.3.1). Catalysed by threonine synthase: thrC (VAPA_1c19170), VAPA_1c43930.

[Reaction sequence 2]
1) 3-Phospho-D-glycerate <=> 3-Phosphonooxypyruvate. 3-Phospho-D-glycerate + NAD+ <=> 3-Phosphonooxypyruvate + NADH + H+ (R01513, EC 1.1.1.95). Catalysed by D-3-phosphoglycerate dehydrogenase / 2-oxoglutarate reductase: VAPA_1c29180, serA (VAPA_1c42880), VAPA_2c01720, VAPA_2c03090, VAPA_2c08520.
2) 3-Phosphonooxypyruvate <=> O-Phospho-L-serine. O-Phospho-L-serine + 2-Oxoglutarate <=> 3-Phosphonooxypyruvate + L-Glutamate (R04173, EC 2.6.1.52). Catalysed by phosphoserine aminotransferase: serC (VAPA_1c17130).
3) O-Phospho-L-serine => L-Serine. O-Phospho-L-serine + H2O <=> L-Serine + Orthophosphate (R00582, EC 3.1.3.3). Catalysed by phosphoserine phosphatase: serB (VAPA_1c29770).

[Reaction sequence 3]
1) Glycine + Lipoylprotein <=> [Protein]-S8-aminomethyldihydrolipoyllysine + CO2 (R03425, EC 1.4.4.2). Catalysed by glycine cleavage system P protein (glycine dehydrogenase): gcvP (VAPA_1c34100).
2) [Protein]-S8-aminomethyldihydrolipoyllysine + Tetrahydrofolate <=> Dihydrolipoylprotein + 5,10-Methylenetetrahydrofolate + Ammonia (R04125, EC 2.1.2.10). Catalysed by glycine cleavage system T protein (aminomethyltransferase): gcvT (VAPA_1c34080).
3) Dihydrolipoylprotein => Lipoylprotein. Dihydrolipoylprotein + NAD+ <=> Lipoylprotein + NADH + H+ (R03815, EC 1.8.1.4). Catalysed by dihydrolipoyl dehydrogenase: pdhL (VAPA_1c23430), odhL (VAPA_1c23530).
4) From the substrate of step 2: Glycine + Tetrahydrofolate => Ammonia + 5,10-Methylenetetrahydrofolate. Glycine + Tetrahydrofolate + NAD+ <=> 5,10-Methylenetetrahydrofolate + Ammonia + CO2 + NADH + H+ (R01221, EC 1.4.1.27). Catalysed by glycine cleavage system P protein (glycine dehydrogenase): gcvP; dihydrolipoyl dehydrogenase: pdhL, odhL; glycine cleavage system T protein (aminomethyltransferase): gcvT; glycine cleavage system H protein: gcvH (VAPA_1c34090).

[Further reactions]
  Glycine <=> L-Serine. 5,10-Methylenetetrahydrofolate + Glycine + H2O <=> Tetrahydrofolate + L-Serine (R00945, EC 2.1.2.1). Catalysed by glycine hydroxymethyltransferase: glyA (VAPA_1c31680).
  L-Serine => Pyruvate. L-Serine <=> Pyruvate + Ammonia (R00220, EC 4.3.1.19). Catalysed by threonine dehydratase: VAPA_1c01820, ilvA (VAPA_1c11370), VAPA_1c41780.
  L-Threonine <=> Glycine. L-Threonine <=> Glycine + Acetaldehyde (R00751, EC 4.1.2.48). Catalysed by threonine aldolase: VAPA_1c07260.
  Glycine <=> Glyoxylate. Glycine + 2-Oxoglutarate <=> Glyoxylate + L-Glutamate (R00372, EC 2.6.1.44). Catalysed by alanine-glyoxylate transaminase / serine-glyoxylate transaminase / serine-pyruvate transaminase: VAPA_1c26480.
  Glycine <=> L-Allothreonine. L-Allothreonine <=> Glycine + Acetaldehyde (R06171, EC 4.1.2.48). Catalysed by threonine aldolase: VAPA_1c07260.
  L-Threonine => 2-Oxobutanoate. L-Threonine <=> 2-Oxobutanoate + Ammonia (R00996, EC 4.3.1.19). Catalysed by threonine dehydratase: VAPA_1c01820, ilvA, VAPA_1c41780.
  L-Serine <=> Hydroxypyruvate. L-Serine + Pyruvate <=> Hydroxypyruvate + L-Alanine (R00585, EC 2.6.1.51). Catalysed by alanine-glyoxylate transaminase / serine-glyoxylate transaminase / serine-pyruvate transaminase: VAPA_1c26480.
  L-Serine <=> Glycine. L-Serine + Glyoxylate <=> Hydroxypyruvate + Glycine (R00588, EC 2.6.1.45). Catalysed by alanine-glyoxylate transaminase / serine-glyoxylate transaminase / serine-pyruvate transaminase: VAPA_1c26480.
  L-Serine => Phosphatidylserine. CDP-diacylglycerol + L-Serine <=> CMP + Phosphatidylserine (R01800, EC 2.7.8.8). Catalysed by CDP-diacylglycerol---serine O-phosphatidyltransferase: pssA (VAPA_1c25110), VAPA_1c33380.
  L-Serine => L-Tryptophan. L-Serine + Indoleglycerol phosphate <=> L-Tryptophan + D-Glyceraldehyde 3-phosphate + H2O (R02722, EC 4.2.1.20). Catalysed by tryptophan synthase alpha chain: trpA (VAPA_1c15070); tryptophan synthase beta chain: trpB (VAPA_1c15080).
  D-Glycerate <=> Hydroxypyruvate. D-Glycerate + NAD+ <=> Hydroxypyruvate + NADH + H+ (R01388, EC 1.1.1.81). Catalysed by glyoxylate/hydroxypyruvate/2-ketogluconate reductase: VAPA_1c18600; glyoxylate/hydroxypyruvate reductase: VAPA_1c48710, VAPA_1c54410, VAPA_2c02650.
  D-Glycerate <=> Hydroxypyruvate. D-Glycerate + NADP+ <=> Hydroxypyruvate + NADPH + H+ (R01392, EC 1.1.1.79, 1.1.1.81). Catalysed by glyoxylate/hydroxypyruvate/2-ketogluconate reductase: VAPA_1c18600; glyoxylate/hydroxypyruvate reductase: VAPA_1c48710, VAPA_1c54410, VAPA_2c02650.
  D-Glycerate => 2-Phospho-D-glycerate. D-Glycerate + ATP <=> 2-Phospho-D-glycerate + ADP (R08572, EC 2.7.1.165). Catalysed by glycerate 2-kinase: VAPA_1c40440.
  2-Phospho-D-glycerate <=> 3-Phospho-D-glycerate (R01518, EC 5.4.2.11). Catalysed by 2,3-bisphosphoglycerate-dependent phosphoglycerate mutase: gpmA (VAPA_1c42580); 2,3-bisphosphoglycerate-dependent phosphoglycerate mutase: VAPA_1c10260, VAPA_1c45340.

This pathway is Glycine, serine and threonine metabolism - Variovorax paradoxus B4.
KEGG pathway vpd00260
Class: Metabolism > Amino acid metabolism

[Modules complete in this genome]
  Serine biosynthesis, glycerate-3P => serine (M00020)
  Threonine biosynthesis, aspartate => homoserine => threonine (M00018)
  Glycine cleavage system (M00621)
